Organism: Pseudomonas putida. Proteins placed by automatic annotation (unreviewed entries).

Member: dTDP-4-dehydrorhamnose reductase (EC 1.1.1.133). Genes: KF715C_ch5270 (A0A166IT20), KF715C_ch14930 (A0A1L7N9D7)
  dTDP-beta-L-rhamnose + NADP(+) = dTDP-4-dehydro-beta-L-rhamnose + NADPH + H(+) [RHEA:21796]

Pathway: LPS O-antigen biosynthesis (bacterial outer membrane biogenesis) in Pseudomonas putida.
